Renin secretion - Myotis yumanensis (Yuma myotis)
KEGG pathway myum04924
Organism: Myotis yumanensis (Yuma myotis) (Eukaryotes > Animals > Mammals > Chiroptera)
Genes are placed on KEGG's reference pathway by orthology. The organism may not use every step.
Class: Organismal Systems > Endocrine system

[Interactions and regulation (reference wiring, genes placed by orthology)]
- L-Adrenaline activates ADRB1/ADRB2/ADRB3.
- ADRB1/ADRB2/ADRB3 activates GNAS/139013592 [GNAS].
- GNAS/139013592 [GNAS] activates ADCY5/ADCY6.
- ADCY5/ADCY6 activates 3',5'-Cyclic AMP.
- 3',5'-Cyclic AMP activates PRKACB/PRKACA.
- PRKACB/PRKACA activates CREB1 and KCNMA1.
- CREB1 induces expression of REN.
- L-Noradrenaline activates ADRB1/ADRB2/ADRB3.
- Prostaglandin E2 activates PTGER2/PTGER4.
- PTGER2/PTGER4 activates GNAS/139013592 [GNAS].
- Adenosine activates ADORA1.
- ADORA1 activates GNAI2/GNAI3/GNAI1.
- GNAI2/GNAI3/GNAI1 inhibits ADCY5/ADCY6.
- ADCYAP1 activates ADCYAP1R1.
- ADCYAP1R1 activates GNAS/139013592 [GNAS].
- AQP1 indirectly activates PTGER2/PTGER4.
- Calcium cation inhibits ADCY5/ADCY6.
- EDN1/EDN3 activates EDNRA.
- EDNRA activates 139021168 [GNAQ].
- EDNRA inhibits KCNJ2.
- 139021168 [GNAQ] activates PLCB4 group (PLCB4, PLCB1, PLCB2, PLCB3).
- PLCB4 group activates D-myo-Inositol 1,4,5-trisphosphate.
- D-myo-Inositol 1,4,5-trisphosphate activates ITPR1/ITPR2/ITPR3.
- AGTR1 activates Angiotensin II.
- AGTR1 activates 139021168 [GNAQ].
- Calcium cation activates PDE1B/PDE1A/PDE1C and CALM3 group (CALM3, CALML6, CALML5, CALM1, CALM2, 139001798 [CALM], 139006314 [CALM], 139009651 [CALM], 139016088 [CALM], 139016822 [CALM]).
- CALM3 group activates PPP3CA group (PPP3CA, PPP3CC, PPP3CB, PPP3R1, PPP3R2).
- Nitric oxide activates GUCY1A1 group (GUCY1A1, GUCY1A2, GUCY1B1, 139006237 [GUCY1B]).
- GUCY1A1 group activates 3',5'-Cyclic GMP.
- 3',5'-Cyclic GMP inhibits PDE3A/PDE3B.
- NPPA activates NPR1.
- NPR1 activates 3',5'-Cyclic GMP.

[Genes]
- ACE (138994668): peptidyl-dipeptidase A [K01283; EC 3.4.15.1]
- CTSB (139010696): (RefSeq) cathepsin B [K01363; EC 3.4.22.1]
- REN (138995898): renin [K01380; EC 3.4.23.15]
- CALM3 (138999455): (RefSeq) calmodulin-3 [K02183]
- CALML6 (139001589): (RefSeq) calmodulin-like protein 6 [K02183]
- 139001798: calmodulin-1-like [K02183]
- CALML5 (139006303): (RefSeq) calmodulin-like protein 5 [K02183]
- 139006314: calmodulin-like protein 3 [K02183]
- 139009651: calmodulin-1 [K02183]
- CALM1 (139010478): (RefSeq) calmodulin-1 [K02183]
- 139016088: calmodulin-1-like [K02183]
- 139016822: calmodulin-1-like [K02183]
- CALM2 (139019879): (RefSeq) calmodulin-2 [K02183]
- ADRB1 (139021717): adrenergic receptor beta-1 [K04141]
- ADRB2 (139010340): adrenergic receptor beta-2 [K04142]
- ADRB3 (139005990): adrenergic receptor beta-3 [K04143]
- AGTR1 (139002048): (RefSeq) type-1 angiotensin II receptor [K04166]
- EDNRA (139010607): endothelin receptor type A [K04197]
- PTGER2 (139013571): prostaglandin E receptor 2 [K04259]
- PTGER4 (139008503): prostaglandin E receptor 4 [K04261]
- ADORA1 (138999242): adenosine receptor A1 [K04265]
- PRKACB (139003501): protein kinase A [K04345; EC 2.7.11.11]
- PRKACA (139011016): protein kinase A [K04345; EC 2.7.11.11]
- PPP3CA (138993020): serine/threonine-protein phosphatase 2B catalytic subunit [K04348; EC 3.1.3.16]
- PPP3CC (139011196): serine/threonine-protein phosphatase 2B catalytic subunit [K04348; EC 3.1.3.16]
- PPP3CB (139022023): serine/threonine-protein phosphatase 2B catalytic subunit [K04348; EC 3.1.3.16]
- ADCYAP1R1 (139016467): pituitary adenylate cyclase-activating polypeptide type I receptor [K04587]
- GNAI2 (138992480): guanine nucleotide-binding protein G(i) subunit alpha [K04630]
- GNAI3 (138996044): guanine nucleotide-binding protein G(i) subunit alpha [K04630]
- GNAI1 (139016472): guanine nucleotide-binding protein G(i) subunit alpha [K04630]
- GNAS (139013590): guanine nucleotide-binding protein G(s) subunit alpha [K04632]
- 139013592: guanine nucleotide-binding protein G(s) subunit alpha [K04632]
- 139021168: guanine nucleotide-binding protein G(q) subunit alpha [K04634]
- CACNA1C (139006798): voltage-dependent calcium channel L type alpha-1C [K04850]
- CACNA1D (138992215): voltage-dependent calcium channel L type alpha-1D [K04851]
- CACNA1S (138999339): voltage-dependent calcium channel L type alpha-1S [K04857]
- KCNMA1 (139022204): potassium large conductance calcium-activated channel subfamily M alpha member 1 [K04936]
- ITPR1 (138992530): inositol 1,4,5-triphosphate receptor type 1 [K04958]
- ITPR2 (139007261): inositol 1,4,5-triphosphate receptor type 2 [K04959]
- ITPR3 (139012611): inositol 1,4,5-triphosphate receptor type 3 [K04960]
- KCNJ2 (138994816): potassium inwardly-rectifying channel subfamily J member 2 [K04996]
- CLCA1 (139003518): calcium-activated chloride channel regulator 1 [K05027]
- CLCA2 (139001873): calcium-activated chloride channel regulator 2 [K05028]
- 139001289: calcium-activated chloride channel regulator 4-like [K05030]
- 139003521: calcium-activated chloride channel regulator 4-like [K05030]
- EDN3 (139014400): endothelin-3 [K05227]
- ADCYAP1 (139013989): pituitary adenylate cyclase-activating polypeptide [K05262]
- PLCB4 (139013699): (RefSeq) 1-phosphatidylinositol 4,5-bisphosphate phosphodiesterase beta-4 isoform X1 [K05858; EC 3.1.4.11]
- PLCB1 (139013700): (RefSeq) 1-phosphatidylinositol 4,5-bisphosphate phosphodiesterase beta-1 isoform X1 [K05858; EC 3.1.4.11]
- PLCB2 (139017029): (RefSeq) 1-phosphatidylinositol 4,5-bisphosphate phosphodiesterase beta-2 isoform X1 [K05858; EC 3.1.4.11]
- PLCB3 (139018698): (RefSeq) 1-phosphatidylinositol 4,5-bisphosphate phosphodiesterase beta-3 isoform X1 [K05858; EC 3.1.4.11]
- CREB1 (139014962): cyclic AMP-responsive element-binding protein 1 [K05870]
- PPP3R1 (139019962): serine/threonine-protein phosphatase 2B regulatory subunit [K06268]
- PPP3R2 (139020463): serine/threonine-protein phosphatase 2B regulatory subunit [K06268]
- ADCY5 (139003913): adenylate cyclase 5 [K08045; EC 4.6.1.1]
- ADCY6 (139007180): adenylate cyclase 6 [K08046; EC 4.6.1.1]
- AGT (138999190): angiotensinogen [K09821]
- AQP1 (139016466): aquaporin-1 [K09864]
- GUCY1A1 (139010669): guanylate cyclase soluble subunit alpha [K12318; EC 4.6.1.2]
- GUCY1A2 (139017497): guanylate cyclase soluble subunit alpha [K12318; EC 4.6.1.2]
- 139006237: guanylate cyclase soluble subunit beta [K12319; EC 4.6.1.2]
- GUCY1B1 (139010668): guanylate cyclase soluble subunit beta [K12319; EC 4.6.1.2]
- NPR1 (138995463): atrial natriuretic peptide receptor 1 [K12323; EC 4.6.1.2]
- NPPA (139001618): natriuretic peptide A [K12334]
- PDE3B (139019058): cGMP-inhibited 3',5'-cyclic phosphodiesterase B [K13296; EC 3.1.4.17]
- PDE1B (139007062): calcium/calmodulin-dependent 3',5'-cyclic nucleotide phosphodiesterase [K13755; EC 3.1.4.17]
- PDE1A (139015183): calcium/calmodulin-dependent 3',5'-cyclic nucleotide phosphodiesterase [K13755; EC 3.1.4.17]
- PDE1C (139016470): calcium/calmodulin-dependent 3',5'-cyclic nucleotide phosphodiesterase [K13755; EC 3.1.4.17]
- 138997816: calcium release-activated calcium channel protein 1 [K16056]
- EDN1 (139001937): endothelin-1 [K16366]
- PDE3A (139007292): cGMP-inhibited 3',5'-cyclic phosphodiesterase A [K19021; EC 3.1.4.17]
- PRKG2 (138994305): cGMP-dependent protein kinase 2 [K19477; EC 2.7.11.12]
